Isopentenyl diphosphate biosynthesis via DXP pathway in Paramicrobacterium agarici

Class: Isoprenoid biosynthesis. Proteins placed by automatic annotation (unreviewed entries).

Sub-pathway: isopentenyl diphosphate from 1-deoxy-D-xylulose 5-phosphate
Step 1 of 6: 1-deoxy-D-xylulose-5-phosphate reductoisomerase (EC 1.1.1.267). Genes: dxr (ATJ78_1899, A0A2A9DWJ7)
  2-C-methyl-D-erythritol 4-phosphate + NADP(+) = 1-deoxy-D-xylulose 5-phosphate + NADPH + H(+) [RHEA:13717]
Step 2 of 6: 2-C-methyl-D-erythritol 4-phosphate cytidylyltransferase (EC 2.7.7.60). Genes: ispD (ATJ78_2861, A0A2A9E108)
  2-C-methyl-D-erythritol 4-phosphate + CTP + H(+) = 4-CDP-2-C-methyl-D-erythritol + diphosphate [RHEA:13429]
Step 3 of 6: 4-(cytidine 5'-diphospho)-2-C-methyl-D-erythritol kinase (EC 2.7.1.148). Genes: ispE (ATJ78_2808, A0A2A9DYE2)
  4-CDP-2-C-methyl-D-erythritol + ATP = 4-CDP-2-C-methyl-D-erythritol 2-phosphate + ADP + H(+) [RHEA:18437]
Step 4 of 6: 2-C-methyl-D-erythritol 2,4-cyclodiphosphate synthase (EC 4.6.1.12); 2-C-methyl-D-erythritol 4-phosphate cytidylyltransferase (EC 2.7.7.60). Genes: ispDF (ATJ78_1724, A0A2A9DWN8)
  4-CDP-2-C-methyl-D-erythritol 2-phosphate = 2-C-methyl-D-erythritol 2,4-cyclic diphosphate + CMP [RHEA:23864]
  2-C-methyl-D-erythritol 4-phosphate + CTP + H(+) = 4-CDP-2-C-methyl-D-erythritol + diphosphate [RHEA:13429]
Step 5 of 6: (E)-4-hydroxy-3-methylbut-2-enyl-diphosphate synthase (flavodoxin) (EC 1.17.7.3). Genes: ispG (ATJ78_1909, A0A2A9DWK9)
  (2E)-4-hydroxy-3-methylbut-2-enyl diphosphate + oxidized [flavodoxin] + H2O + 2 H(+) = 2-C-methyl-D-erythritol 2,4-cyclic diphosphate + reduced [flavodoxin] [RHEA:43604]
Step 6 of 6: 4-hydroxy-3-methylbut-2-enyl diphosphate reductase (EC 1.17.7.4). Genes: ispH (ATJ78_2724, A0A2A9E039)
  isopentenyl diphosphate + 2 oxidized [2Fe-2S]-[ferredoxin] + H2O = (2E)-4-hydroxy-3-methylbut-2-enyl diphosphate + 2 reduced [2Fe-2S]-[ferredoxin] + 2 H(+) [RHEA:24488]
  dimethylallyl diphosphate + 2 oxidized [2Fe-2S]-[ferredoxin] + H2O = (2E)-4-hydroxy-3-methylbut-2-enyl diphosphate + 2 reduced [2Fe-2S]-[ferredoxin] + 2 H(+) [RHEA:24825]
